Organism: Tropheryma whipplei str. Twist. Proteins placed by automatic annotation (unreviewed entries).

Sub-pathway: L-leucine from 3-methyl-2-oxobutanoate
Step 4 of 4: branched-chain-amino-acid transaminase (EC 2.6.1.42). Genes: ilvE (TWT_208, Q83GP5)
  L-valine + 2-oxoglutarate = 3-methyl-2-oxobutanoate + L-glutamate [RHEA:24813]
  L-isoleucine + 2-oxoglutarate = (S)-3-methyl-2-oxopentanoate + L-glutamate [RHEA:24801]
  L-leucine + 2-oxoglutarate = 4-methyl-2-oxopentanoate + L-glutamate [RHEA:18321]

Pathway: L-leucine biosynthesis (amino-acid biosynthesis) in Tropheryma whipplei str. Twist.
